Organism: Solanum tuberosum
Source: MapMan bin assignment (Mercator4 v7, UniTato)

*(nMAT1/2) (2):
Soltu.DM.01G051640 Soltu.DM.08G023260

*(nMAT3/4) (2):
Soltu.DM.03G003660 Soltu.DM.09G002700

MapMan bin: RNA processing > pre-RNA group-I/-II intron splicing > maturase-type RNA splicing factor activities
Identifier: 15.2.8
Parent bin: RNA processing > pre-RNA group-I/-II intron splicing
Child terms with annotated genes: RNA processing > pre-RNA group-I/-II intron splicing > maturase-type RNA splicing factor activities > type-I RNA splicing factor *(nMAT1/2) (2); RNA processing > pre-RNA group-I/-II intron splicing > maturase-type RNA splicing factor activities > type-II RNA splicing factor *(nMAT3/4) (2)
